# Photosynthesis > photophosphorylation > photosystem I > PS-I complex > component PsaF

Organism: Solanum lycopersicum
Source: MapMan bin assignment (PLAZA 5.0)

Genes assigned to this bin (2):
- LOC101245121 (photosystem I reaction center subunit III, chloroplastic)
- LOC101245421 (photosystem I reaction center subunit III, chloroplastic)

Identifier: 1.1.4.2.6
Parent bin: Photosynthesis > photophosphorylation > photosystem I > PS-I complex
